Organism: Atta cephalotes. Proteins placed by automatic annotation (unreviewed entries).

Sub-pathway: (R)-lactate from methylglyoxal
Step 1 of 2: lactoylglutathione lyase (EC 4.4.1.5). Genes: 105617048 (A0A158N910)
  (R)-S-lactoylglutathione = methylglyoxal + glutathione [RHEA:19069]

Pathway: methylglyoxal degradation (secondary metabolite metabolism) in Atta cephalotes.
